Lysosome - Streptomyces californicus
KEGG pathway scal04142
Organism: Streptomyces californicus (Prokaryotes > Bacteria > Actinomycetota > Streptomyces)
Derived from the reference map by orthology, which does not show that the pathway is active here.
Only part of this genome's gene assignments is listed here.
Class: Cellular Processes > Transport and catabolism

Genes
  I6J39_22385: exo-alpha-sialidase [K01186; EC 3.2.1.18]
  I6J39_10535: beta-N-acetylglucosaminidase domain-containing protein [K01197; EC 3.2.1.35]
  I6J39_28715: alpha-L-fucosidase [K01206; EC 3.2.1.51]
  I6J39_12060: beta-N-acetylhexosaminidase [K12373; EC 3.2.1.52]
  I6J39_22260: family 20 glycosylhydrolase [K12373; EC 3.2.1.52]
